AGORA2 Catenibacterium mitsuokai ERR2221198: Butanoate metabolism
Organism: Catenibacterium mitsuokai ERR2221198
4 reactions.

1. (S)-3-Hydroxybutanoyl-coa[c] 3-epimerase, EC 5.1.2.3
   (S)-3-hydroxybutanoyl-CoA(4-) <=> (R)-3-hydroxybutanoyl-CoA(4-)  (cytosol)

2. Butyryl-CoA:acetate CoA-transferase, EC 2.8.3.8
   Acetate + Butanoyl-CoA => Acetyl-CoA + Butyrate  (cytosol)

3. Conversion of crotonoyl-CoA to butyryl-CoA by Bcd-Etf complex
   crotonoyl-CoA(4-) + Oxidized ferredoxin + 2 H+ + 2 NADH <=> Butanoyl-CoA + Reduced ferredoxin + 2 NAD+  (cytosol)

4. Ferredoxin:NAD oxidoreductase, generating a proton motive force, EC 1.18.1.3
   Reduced ferredoxin [cytosol] + NAD+ [cytosol] <=> Oxidized ferredoxin [cytosol] + H+ [extracellular space] + NADH [cytosol]